Organism: Cellulosilyticum lentocellum DSM 5427, genome GCF_000178835.2 (Clostridia); 10 of 11 orthologous groups of one pathway present.

- PrsA, Phosphoribosylpyrophosphate synthetase (COG0462; EC 2.7.6.1): CLOLE_RS05680 (WP_013656130.1, 318 aa), CLOLE_RS07870 (WP_013656565.1, 268 aa)
- HisG, ATP phosphoribosyltransferase (COG0040; EC 2.4.2.17): CLOLE_RS12515 (WP_013657489.1, 213 aa)
- HisI2, Phosphoribosyl-ATP pyrophosphohydrolase (COG0140; EC 3.6.1.31): CLOLE_RS12475 (WP_013657480.1, 217 aa)
- HisI1, Phosphoribosyl-AMP cyclohydrolase (COG0139; EC 3.5.4.19): CLOLE_RS12475 (WP_013657480.1, 217 aa)
- HisA, Phosphoribosylformimino-5-aminoimidazole carboxamide ribonucleotide (ProFAR) isomerase (COG0106; EC 5.3.1.16): CLOLE_RS12485 (WP_013657482.1, 238 aa)
- HisF, Imidazole glycerol-phosphate, synthase subunit (COG0107; EC 4.3.2.10): CLOLE_RS12480 (WP_013657481.1, 253 aa)
- HisH, Imidazole glycerol-phosphate synthase, glutamine amidotransferase subunit (COG0118; EC 4.3.2.10): CLOLE_RS12490 (WP_013657483.1, 210 aa)
- HisB2, Imidazole glycerol-phosphate dehydratase (COG0131; EC 4.2.1.19): CLOLE_RS12495 (WP_013657484.1, 196 aa)
- HIS2, Histidinol phosphatase, PHP family (COG1387; EC 3.1.3.15): CLOLE_RS14845 (WP_013657953.1, 265 aa), CLOLE_RS14910 (WP_013657966.1, 240 aa)
- HisD, Histidinol dehydrogenase (COG0141; EC 1.1.1.23): CLOLE_RS12510 (WP_013657488.1, 433 aa)
Not found in this genome: HisB1/GmhB (COG0241)

Pathway or system: Histidine biosynthesis.
